Steroid degradation - Qipengyuania spongiae
KEGG pathway qsp00984
Organism: Qipengyuania spongiae (Prokaryotes > Bacteria > Alphaproteobacteria > Qipengyuania)
Genes are placed on KEGG's reference pathway by orthology. The organism may not use every step.
Class: Metabolism > Xenobiotics biodegradation and metabolism

Reactions
3-[(3aS,4S,5R,7aS)-5-Hydroxy-7a-methyl-1-oxooctahydro-1H-inden-4-yl]-3-oxopropanoyl-CoA => Acetyl-CoA + (3aS,4S,5R,7aS)-5-Hydroxy-7a-methyl-1-oxooctahydro-1H-indene-4-carboxyl-CoA. 3-[(3aS,4S,5R,7aS)-5-Hydroxy-7a-methyl-1-oxooctahydro-1H-inden-4-yl]-3-oxopropanoyl-CoA + CoA <=> (3aS,4S,5R,7aS)-5-Hydroxy-7a-methyl-1-oxooctahydro-1H-indene-4-carboxyl-CoA + Acetyl-CoA (R13479, EC 2.3.1.16). Catalysed by acetyl-CoA acyltransferase: L1F33_02215, L1F33_05640.
9-Carboxy-6-methyl-3,7-dioxononanoyl-CoA => Acetyl-CoA + 7-Carboxy-4-methyl-5-oxoheptanoyl-CoA. 9-Carboxy-6-methyl-3,7-dioxononanoyl-CoA + CoA <=> 7-Carboxy-4-methyl-5-oxoheptanoyl-CoA + Acetyl-CoA (R13483, EC 2.3.1.16). Catalysed by acetyl-CoA acyltransferase: L1F33_02215, L1F33_05640.
(25R)-3-Oxocholest-4-en-26-oyl-CoA <=> (25S)-3-Oxocholest-4-en-26-oyl-CoA (R13462, EC 5.1.99.4). Catalysed by alpha-methylacyl-CoA racemase: L1F33_00205.
3,24-Dioxocholest-4-en-26-oyl-CoA => Propanoyl-CoA + 3-Oxochol-4-en-24-oyl-CoA. 3,24-Dioxocholest-4-en-26-oyl-CoA + CoA <=> 3-Oxochol-4-en-24-oyl-CoA + Propanoyl-CoA (R13467, EC 2.3.1.16). Catalysed by acetyl-CoA acyltransferase: L1F33_02215, L1F33_05640.
3,22-Dioxochol-4-en-24-oyl-CoA => Acetyl-CoA + 3-Oxopregnene-20-carboxyl-CoA. 3,22-Dioxochol-4-en-24-oyl-CoA + CoA <=> 3-Oxopregnene-20-carboxyl-CoA + Acetyl-CoA (R13471, EC 2.3.1.16). Catalysed by acetyl-CoA acyltransferase: L1F33_02215, L1F33_05640.
